Histidine metabolism in Thermococcus eurythermalis
Subsystem of KBase model GCF_000769655.1, a genome-scale metabolic model of Thermococcus eurythermalis. It holds 4 reactions.
The model file names no subsystems; reactions are grouped by the subsystem or pathway that their identifiers have in BiGG, VMH, KEGG or MetaCyc, so a group may be only a fragment of its pathway.

- CO2 + NH3 + L-Glutamate → H2O + 2 H+ + N-Carbamyl-L-glutamate in the cytosol. N-carbamyl-L-glutamate amidohydrolase (EC 3.5.1.87), no gene assigned. KEGG R00254.
- H+ + N-Carbamyl-L-glutamate → H2O + Hydantoin-propionate in the cytosol. rxn03329, no gene assigned. KEGG R04875.
- H+ + 4-Imidazolone-5-propanoate → H2O + Urocanate in the cytosol. 4,5-Dihydro-4-oxo-5-imidazolepropanoate hydro-lyase (EC 4.2.1.49), no gene assigned. KEGG R02914.
- NH3 + Urocanate → L-Histidine in the cytosol. L-histidine ammonia-lyase (urocanate-forming) (EC 4.3.1.3), no gene assigned. KEGG R01168.